# beta-Lactam resistance - Acutalibacter muris
KEGG pathway amur01501
Organism: Acutalibacter muris (Prokaryotes > Bacteria > Clostridia > Acutalibacter)
Genes are placed on KEGG's reference pathway by orthology. The organism may not use every step.
Class: Human Diseases > Drug resistance: antimicrobial

Interactions and regulation (reference wiring, genes placed by orthology):
* Key: -> activation, -| inhibition, => induced expression, =| repressed expression, --- binding, -+- dissociation, ..> indirect effect, -/- lost interaction, ... state change.
* beta-Lactam antibiotics -| ADH66_06370 [mrcA]; ADH66_14440 [mrdA]/ADH66_19240 [mrdA]; ADH66_09565 [abcA]/ADH66_09570 [abcA]
* beta-Lactam antibiotics -> ADH66_02955 [oppA] group (ADH66_02955 [oppA], ADH66_04475 [oppA], ADH66_02960 [oppB], ADH66_02965 [oppC], ADH66_02970 [oppD], ADH66_02975 [oppF]) (indirect effect)
* beta-Lactam antibiotics -> ADH66_03760 [blaR1]/ADH66_11120 [blaR1]
* ADH66_03760 [blaR1]/ADH66_11120 [blaR1] -| ADH66_03755 [blaI] group (ADH66_03755 [blaI], ADH66_06000 [blaI], ADH66_06390 [blaI], ADH66_07035 [blaI], ADH66_11115 [blaI])

Genes:
* ADH66_02955: hypothetical protein [K15580]
* ADH66_04475: peptide ABC transporter substrate-binding protein [K15580]
* ADH66_02960: ABC transporter permease [K15581]
* ADH66_02965: ABC transporter permease [K15582]
* ADH66_02970: peptide ABC transporter ATP-binding protein [K15583]
* ADH66_02975: ABC transporter ATP-binding protein [K10823]
* ADH66_03760: hypothetical protein [K02172]
* ADH66_11120: hypothetical protein [K02172]
* ADH66_03755: transcriptional regulator [K02171]
* ADH66_06000: hypothetical protein [K02171]
* ADH66_06390: hypothetical protein [K02171]
* ADH66_07035: hypothetical protein [K02171]
* ADH66_11115: BlaI family transcriptional regulator [K02171]
* ADH66_09565: ABC transporter ATP-binding protein [K18104; EC 7.6.2.2]
* ADH66_09570: ABC transporter ATP-binding protein [K18104; EC 7.6.2.2]
* ADH66_06370: hypothetical protein [K05366; EC 2.4.99.28, 3.4.16.4]
* ADH66_14440: hypothetical protein [K05515; EC 3.4.16.4]
* ADH66_19240: hypothetical protein [K05515; EC 3.4.16.4]
